IMP biosynthesis via de novo pathway in Micrococcus endophyticus

Class: Purine metabolism. Proteins placed by automatic annotation (unreviewed entries).

Sub-pathway: IMP from 5-formamido-1-(5-phospho-D-ribosyl)imidazole-4-carboxamide
Step 1 of 1: IMP cyclohydrolase (EC 3.5.4.10); phosphoribosylaminoimidazolecarboxamide formyltransferase (EC 2.1.2.3). Genes: purH (HDA33_001473, A0A7W9N130)
  IMP + H2O = 5-formamido-1-(5-phospho-D-ribosyl)imidazole-4-carboxamide [RHEA:18445]
  (6R)-10-formyltetrahydrofolate + 5-amino-1-(5-phospho-beta-D-ribosyl)imidazole-4-carboxamide = 5-formamido-1-(5-phospho-D-ribosyl)imidazole-4-carboxamide + (6S)-5,6,7,8-tetrahydrofolate [RHEA:22192]

Sub-pathway: N(1)-(5-phospho-D-ribosyl)glycinamide from 5-phospho-alpha-D-ribose 1-diphosphate
Step 1 of 2: amidophosphoribosyltransferase (EC 2.4.2.14). Genes: purF (HDA33_000016, A0A7W9JHP3)
  5-phospho-beta-D-ribosylamine + L-glutamate + diphosphate = 5-phospho-alpha-D-ribose 1-diphosphate + L-glutamine + H2O [RHEA:14905]
Step 2 of 2: phosphoribosylamine--glycine ligase (EC 6.3.4.13). Genes: purD (HDA33_000029, A0A7W9JGG5)
  5-phospho-beta-D-ribosylamine + glycine + ATP = N(1)-(5-phospho-beta-D-ribosyl)glycinamide + ADP + phosphate + H(+) [RHEA:17453]

Sub-pathway: N(2)-formyl-N(1)-(5-phospho-D-ribosyl)glycinamide from N(1)-(5-phospho-D-ribosyl)glycinamide (10-formyl THF route)
Step 1 of 1: phosphoribosylglycinamide formyltransferase 1 (EC 2.1.2.2). Genes: purN (HDA33_001475, A0A7W9N180)
  N(1)-(5-phospho-beta-D-ribosyl)glycinamide + (6R)-10-formyltetrahydrofolate = N(2)-formyl-N(1)-(5-phospho-beta-D-ribosyl)glycinamide + (6S)-5,6,7,8-tetrahydrofolate + H(+) [RHEA:15053]

Sub-pathway: 5-amino-1-(5-phospho-D-ribosyl)imidazole from N(2)-formyl-N(1)-(5-phospho-D-ribosyl)glycinamide
Step 1 of 2: phosphoribosylformylglycinamidine synthase (EC 6.3.5.3). Genes: purS (HDA33_001694, A0A4Y8ZEL7), purL (HDA33_001696, A0A7W9JKV3)
  N(2)-formyl-N(1)-(5-phospho-beta-D-ribosyl)glycinamide + L-glutamine + ATP + H2O = 2-formamido-N(1)-(5-O-phospho-beta-D-ribosyl)acetamidine + L-glutamate + ADP + phosphate + H(+) [RHEA:17129]
Step 1 of 2: phosphoribosylformylglycinamidine synthase (EC 6.3.5.3); glutaminase (EC 3.5.1.2). Genes: purQ (HDA33_001695, A0A7W9JKI0)
  N(2)-formyl-N(1)-(5-phospho-beta-D-ribosyl)glycinamide + L-glutamine + ATP + H2O = 2-formamido-N(1)-(5-O-phospho-beta-D-ribosyl)acetamidine + L-glutamate + ADP + phosphate + H(+) [RHEA:17129]
  L-glutamine + H2O = L-glutamate + NH4(+) [RHEA:15889]
Step 2 of 2: phosphoribosylformylglycinamidine cyclo-ligase (EC 6.3.3.1). Genes: purM (HDA33_000015, A0A7W9JH80)
  2-formamido-N(1)-(5-O-phospho-beta-D-ribosyl)acetamidine + ATP = 5-amino-1-(5-phospho-beta-D-ribosyl)imidazole + ADP + phosphate + H(+) [RHEA:23032]

Sub-pathway: 5-amino-1-(5-phospho-D-ribosyl)imidazole-4-carboxylate from 5-amino-1-(5-phospho-D-ribosyl)imidazole (N5-CAIR route)
Step 1 of 2: 5-(carboxyamino)imidazole ribonucleotide synthase (EC 6.3.4.18). Genes: purK (HDA33_001400, A0A7W9N155)
  5-amino-1-(5-phospho-beta-D-ribosyl)imidazole + hydrogencarbonate + ATP = 5-carboxyamino-1-(5-phospho-D-ribosyl)imidazole + ADP + phosphate + 2 H(+) [RHEA:19317]
Step 2 of 2: 5-(carboxyamino)imidazole ribonucleotide mutase (EC 5.4.99.18). Genes: purE (HDA33_001401, A0A7W9N191)
  5-carboxyamino-1-(5-phospho-D-ribosyl)imidazole + H(+) = 5-amino-1-(5-phospho-D-ribosyl)imidazole-4-carboxylate [RHEA:13193]

Sub-pathway: 5-amino-1-(5-phospho-D-ribosyl)imidazole-4-carboxamide from 5-amino-1-(5-phospho-D-ribosyl)imidazole-4-carboxylate
Step 1 of 2: phosphoribosylaminoimidazolesuccinocarboxamide synthase (EC 6.3.2.6). Genes: purC (HDA33_000030, A0A7W9JH92)
  5-amino-1-(5-phospho-D-ribosyl)imidazole-4-carboxylate + L-aspartate + ATP = (2S)-2-[5-amino-1-(5-phospho-beta-D-ribosyl)imidazole-4-carboxamido]succinate + ADP + phosphate + 2 H(+) [RHEA:22628]

Sub-pathway: formate from 10-formyl-5,6,7,8-tetrahydrofolate
Step 1 of 1: formyltetrahydrofolate deformylase (EC 3.5.1.10). Genes: purU (HDA33_001459, A0A7W9N0C4)
  (6R)-10-formyltetrahydrofolate + H2O = (6S)-5,6,7,8-tetrahydrofolate + formate + H(+) [RHEA:19833]
